Methionine biosynthesis in Roseitalea porphyridii MA7-20

Genome GCF_004331955.1 (Alphaproteobacteria); 8 of 10 orthologous groups present.

- ThrA, Homoserine dehydrogenase (COG0460; EC 1.1.1.3): E0E05_RS09795 (WP_131616543.1, 452 aa)
  (1) L-homoserine + NAD(+) = L-aspartate 4-semialdehyde + NADH + H(+). (2) L-homoserine + NADP(+) = L-aspartate 4-semialdehyde + NADPH + H(+)
- MetA, Homoserine O-succinyltransferase (COG1897; EC 2.3.1.46): E0E05_RS15755 (WP_131617565.1, 318 aa)
  L-homoserine + succinyl-CoA = O-succinyl-L-homoserine + CoA
- MetC, Cystathionine gamma-synthase (COG0626; EC 2.5.1.48): E0E05_RS01925 (WP_131615163.1, 398 aa), E0E05_RS10215 (WP_131616615.1, 409 aa)
  O-succinyl-L-homoserine + L-cysteine = L,L-cystathionine + succinate + H(+)
- MET17, O-acetylhomoserine sulfhydrylase (COG2873; EC 2.5.1.49): E0E05_RS07130 (WP_131616087.1, 428 aa)
  O-acetyl-L-homoserine + methanethiol = L-methionine + acetate + H(+)
- MetE, Methionine synthase II (cobalamin-independent) (COG0620; EC 2.1.1.14): E0E05_RS11270 (WP_131616800.1, 377 aa)
  5-methyltetrahydropteroyltri-L-glutamate + L-homocysteine = tetrahydropteroyltri-L-glutamate + L-methionine
- MetH1, Methionine synthase I (cobalamin-dependent), methyltransferase domain (COG0646; EC 2.1.1.13): E0E05_RS04445 (WP_131615625.1, 338 aa)
  (6S)-5-methyl-5,6,7,8-tetrahydrofolate + L-homocysteine = (6S)-5,6,7,8-tetrahydrofolate + L-methionine
- MetH2, Methionine synthase I, cobalamin-binding domain (COG1410; EC 2.1.1.13): E0E05_RS12620 (WP_131617034.1, 319 aa)
  (6S)-5-methyl-5,6,7,8-tetrahydrofolate + L-homocysteine = (6S)-5,6,7,8-tetrahydrofolate + L-methionine
- MetK, S-adenosylmethionine synthetase (COG0192; EC 2.5.1.6): E0E05_RS03090 (WP_131615388.1, 424 aa)
  L-methionine + ATP + H2O = S-adenosyl-L-methionine + phosphate + diphosphate
Not found in this genome: MET2 (COG2021), MetK2 (COG1812)
